A KEGG organism pathway
Organism: Cryptosporidium parvum (Eukaryotes > Protists > Alveolates > Apicomplexans)
The steps and any description are KEGG's general ones. This genome's genes are matched to them by orthology.

[Reactions]
  Thiamin monophosphate => Thiamine. Thiamin monophosphate + H2O <=> Thiamine + Orthophosphate (R02135, EC 3.1.3.2). Catalysed by acid phosphatase: cgd4_920.
  Thiamin diphosphate => Thiamin triphosphate. Thiamin diphosphate + ADP <=> Thiamin triphosphate + AMP (R11319, EC 2.7.4.3). Catalysed by adenylate kinase: cgd5_3360.
  [Enzyme]-cysteine + L-Cysteine => [Enzyme]-S-sulfanylcysteine. [Enzyme]-cysteine + L-Cysteine <=> [Enzyme]-S-sulfanylcysteine + L-Alanine (R07460, EC 2.8.1.7). Catalysed by cysteine desulfurase: NifS-like protein (cgd4_3040).

The pathway described above: Thiamine metabolism - Cryptosporidium parvum
KEGG pathway cpv00730
Class: Metabolism > Metabolism of cofactors and vitamins
